L-alanine degradation via transaminase pathway in Oryzias sinensis

Class: Amino-acid degradation. Proteins placed by automatic annotation (unreviewed entries).

Sub-pathway: pyruvate from L-alanine
Step 1 of 1: alanine transaminase (EC 2.6.1.2). Genes: ENSOSIG00000018762.1 (A0A8C7Z728), ENSOSIG00000023082.1 (A0A8C7ZVM0), ENSOSIG00000023326.1 (A0A8C8A1R3)
  L-alanine + 2-oxoglutarate = pyruvate + L-glutamate [RHEA:19453]
